Pyridoxal 5'-phosphate biosynthesis in Micromonospora endolithica

Class: Cofactor biosynthesis. Proteins placed by automatic annotation (unreviewed entries).

Member: pyridoxal 5'-phosphate synthase (glutamine hydrolyzing) (EC 4.3.3.6). Genes: pdxS (D7223_29235, A0A3A9YUE8)
  aldehydo-D-ribose 5-phosphate + D-glyceraldehyde 3-phosphate + L-glutamine = pyridoxal 5'-phosphate + L-glutamate + phosphate + 3 H2O + H(+) [RHEA:31507]
Member: pyridoxal 5'-phosphate synthase (glutamine hydrolyzing) (EC 4.3.3.6); glutaminase (EC 3.5.1.2). Genes: pdxT (D7223_29240, A0A3A9YTW7)
  aldehydo-D-ribose 5-phosphate + D-glyceraldehyde 3-phosphate + L-glutamine = pyridoxal 5'-phosphate + L-glutamate + phosphate + 3 H2O + H(+) [RHEA:31507]
  L-glutamine + H2O = L-glutamate + NH4(+) [RHEA:15889]
